One subsystem of phaeogem Laminaria digitata MALE, a genome-scale metabolic model of Laminaria digitata: 3 reactions and 68 genes.

1. ATP:D-galactose 1-phosphotransferase
   α-D-galactopyranose + ATP <=> H+ + α-D-galactose 1-phosphate + ADP  (cytosol)
   Genes: (L_digitata_M_contig20664_1_2) or (L_digitata_M_contig510_4_8) or (L_digitata_M_contig16670_1_1) or (L_digitata_M_contig36864_1_1) or (L_digitata_M_contig31011_3_1) or (L_digitata_M_contig31011_2_1) or (L_digitata_M_contig1065_2_1) or (L_digitata_M_contig6427_3_1 and L_digitata_M_contig36321_1_1 and L_digitata_M_contig29552_2_1) or (L_digitata_M_contig127287_1_1) or (L_digitata_M_contig31011_3_1 and L_digitata_M_contig20664_1_2 and L_digitata_M_contig31011_2_1) or (L_digitata_M_contig33963_1_1) or (L_digitata_M_contig82386_2_1 and L_digitata_M_contig36864_1_1) or (L_digitata_M_contig116_12_1) or (L_digitata_M_contig7467_4_1) or (L_digitata_M_contig116_2_1) or (L_digitata_M_contig11252_3_1) or (L_digitata_M_contig19241_1_1) or (L_digitata_M_contig27427_2_1) or (L_digitata_M_contig562_1_1) or (L_digitata_M_contig116_21_2) or (L_digitata_M_contig30898_1_1) or (L_digitata_M_contig3741_4_1) or (L_digitata_M_contig63832_1_1) or (L_digitata_M_contig59645_1_1) or (L_digitata_M_contig579_1_1) or (L_digitata_M_contig27427_3_1) or (L_digitata_M_contig10320_1_1) or (L_digitata_M_contig9388_3_1) or (L_digitata_M_contig1930_2_1) or (L_digitata_M_contig4041_2_1) or (L_digitata_M_contig3734_1_1) or (L_digitata_M_contig7467_3_1) or (L_digitata_M_contig3012_1_1)

2. UTP-monosaccharide-1-phosphate uridylyltransferase
   H+ + α-D-galactose 1-phosphate + UTP <=> UDP-α-D-galactose + diphosphate  (cytosol)
   Genes: (L_digitata_M_contig53124_2_1) or (L_digitata_M_contig3742_1_1 and L_digitata_M_contig3742_2_1) or (L_digitata_M_contig20664_1_2) or (L_digitata_M_contig9077_2_1) or (L_digitata_M_contig18494_1_1) or (L_digitata_M_contig16159_2_1) or (L_digitata_M_contig8163_1_1 and L_digitata_M_contig18494_1_1 and L_digitata_M_contig53124_2_1) or (L_digitata_M_contig19703_1_1 and L_digitata_M_contig42352_1_1 and L_digitata_M_contig9077_1_1 and L_digitata_M_contig42155_1_1 and L_digitata_M_contig9077_2_1) or (L_digitata_M_contig19703_1_1) or (L_digitata_M_contig2432_5_1) or (L_digitata_M_contig42155_1_1) or (L_digitata_M_contig3742_2_1) or (L_digitata_M_contig9077_1_1) or (L_digitata_M_contig3742_1_1) or (L_digitata_M_contig42352_1_1) or (L_digitata_M_contig18494_1_1 and L_digitata_M_contig53124_2_1) or (L_digitata_M_contig8163_1_1) or (L_digitata_M_contig56432_1_1)

3. UDPglucose 4-epimerase
   UDP-α-D-glucose <=> UDP-α-D-galactose  (cytosol)
   Genes: (L_digitata_M_contig36127_1_2) or (L_digitata_M_contig82352_3_1) or (L_digitata_M_contig4348_1_2) or (L_digitata_M_contig50671_2_1) or (L_digitata_M_contig123236_1_1 and L_digitata_M_contig94239_1_1 and L_digitata_M_contig141045_1_1 and L_digitata_M_contig140021_1_1 and L_digitata_M_contig50671_2_1) or (L_digitata_M_contig110881_1_1) or (L_digitata_M_contig88929_1_1) or (L_digitata_M_contig91045_1_1) or (L_digitata_M_contig108207_1_1 and L_digitata_M_contig122579_2_1) or (L_digitata_M_contig116391_1_1) or (L_digitata_M_contig123236_1_1 and L_digitata_M_contig94239_1_1 and L_digitata_M_contig141045_1_1) or (L_digitata_M_contig58421_1_1 and L_digitata_M_contig9840_1_1) or (L_digitata_M_contig140021_1_1) or (L_digitata_M_contig103701_2_1) or (L_digitata_M_contig87796_2_1) or (L_digitata_M_contig93096_1_1) or (L_digitata_M_contig67859_2_1) or (L_digitata_M_contig94266_1_1)

Subsystem: D-galactose detoxification